# Folate biosynthesis - Kineothrix sp. MB12-C1
KEGG pathway kib00790
Organism: Kineothrix sp. MB12-C1 (Prokaryotes > Bacteria > Clostridia > Kineothrix)
Projected from a reference pathway through KEGG orthologs, so not all of it need apply to this organism.
Class: Metabolism > Metabolism of cofactors and vitamins

## Tetrahydrofolate biosynthesis, GTP => THF (module M00126, partly present)
(1) GTP => Formamidopyrimidine nucleoside triphosphate. GTP + H2O <=> Formamidopyrimidine nucleoside triphosphate (R00428, EC 3.5.4.16). Catalysed by GTP cyclohydrolase IA: folE (RBB56_15020).
(2) Formamidopyrimidine nucleoside triphosphate => 2,5-Diaminopyrimidine nucleoside triphosphate. Formamidopyrimidine nucleoside triphosphate + H2O <=> 2,5-Diaminopyrimidine nucleoside triphosphate + Formate (R05046, EC 3.5.4.16). Catalysed by GTP cyclohydrolase IA: folE.
(3) 2,5-Diaminopyrimidine nucleoside triphosphate <=> 2,5-Diamino-6-(5'-triphosphoryl-3',4'-trihydroxy-2'-oxopentyl)-amino-4-oxopyrimidine (R05048, EC 3.5.4.16). Catalysed by GTP cyclohydrolase IA: folE.
(4) 2,5-Diamino-6-(5'-triphosphoryl-3',4'-trihydroxy-2'-oxopentyl)-amino-4-oxopyrimidine => 7,8-Dihydroneopterin 3'-triphosphate. 7,8-Dihydroneopterin 3'-triphosphate + H2O <=> 2,5-Diamino-6-(5'-triphosphoryl-3',4'-trihydroxy-2'-oxopentyl)-amino-4-oxopyrimidine (R04639, EC 3.5.4.16). Catalysed by GTP cyclohydrolase IA: folE.
(5) 7,8-Dihydroneopterin 3'-triphosphate => Dihydroneopterin phosphate. Reaction R04638. No gene is listed for this step.
(6) Dihydroneopterin phosphate => 7,8-Dihydroneopterin. Reaction R04621. No gene is listed for this step.
(7) 7,8-Dihydroneopterin => 6-(Hydroxymethyl)-7,8-dihydropterin. 7,8-Dihydroneopterin <=> Glycolaldehyde + 6-(Hydroxymethyl)-7,8-dihydropterin (R03504, EC 4.1.2.25). Catalysed by dihydroneopterin aldolase / 2-amino-4-hydroxy-6-hydroxymethyldihydropteridine diphosphokinase: folK (RBB56_15035).
(8) 6-(Hydroxymethyl)-7,8-dihydropterin => 6-Hydroxymethyl-7,8-dihydropterin diphosphate. ATP + 6-(Hydroxymethyl)-7,8-dihydropterin <=> AMP + 6-Hydroxymethyl-7,8-dihydropterin diphosphate (R03503, EC 2.7.6.3). Catalysed by dihydroneopterin aldolase / 2-amino-4-hydroxy-6-hydroxymethyldihydropteridine diphosphokinase: folK.
(9) From the product of step 7: 6-(Hydroxymethyl)-7,8-dihydropterin => Dihydropteroate. 6-(Hydroxymethyl)-7,8-dihydropterin + 4-Aminobenzoate <=> Dihydropteroate + H2O (R03066, EC 2.5.1.15). Catalysed by dihydropteroate synthase: folP (RBB56_15030).
(10) From the product of step 8: 6-Hydroxymethyl-7,8-dihydropterin diphosphate => Dihydropteroate. 6-Hydroxymethyl-7,8-dihydropterin diphosphate + 4-Aminobenzoate <=> Diphosphate + Dihydropteroate (R03067, EC 2.5.1.15). Catalysed by dihydropteroate synthase: folP.
(11) Dihydropteroate => Dihydrofolate. ATP + Dihydropteroate + L-Glutamate <=> ADP + Orthophosphate + Dihydrofolate (R02237, EC 6.3.2.12, 6.3.2.17). Catalysed by dihydrofolate synthase / folylpolyglutamate synthase: RBB56_13895, RBB56_15015.
(12) Dihydrofolate <=> Tetrahydrofolate. Tetrahydrofolate + NAD+ <=> Dihydrofolate + NADH + H+ (R00936, EC 1.5.1.3). Catalysed by dihydrofolate reductase: RBB56_14350. Alternatively: Tetrahydrofolate + NADP+ <=> Dihydrofolate + NADPH + H+ (R00939, EC 1.5.1.3). Catalysed by dihydrofolate reductase: RBB56_14350.

## Further reactions
- GTP => 2,5-Diamino-6-(5-phospho-D-ribosylamino)pyrimidin-4(3H)-one. GTP + 4 H2O <=> Formate + 2,5-Diamino-6-(5-phospho-D-ribosylamino)pyrimidin-4(3H)-one + 2 Orthophosphate (R00425, EC 3.5.4.25). Catalysed by 3,4-dihydroxy 2-butanone 4-phosphate synthase / GTP cyclohydrolase II: RBB56_03950.
- Dihydrofolate <=> Folate. Dihydrofolate + NAD+ <=> Folate + NADH + H+ (R02235, EC 1.5.1.3). Catalysed by dihydrofolate reductase: RBB56_14350.
- Folate => Tetrahydrofolate. Tetrahydrofolate + 2 NAD+ <=> Folate + 2 NADH + 2 H+ (R00937, EC 1.5.1.3). Catalysed by dihydrofolate reductase: RBB56_14350.
- Tetrahydrofolate <=> THF-L-glutamate. ATP + Tetrahydrofolate + L-Glutamate <=> ADP + Orthophosphate + THF-L-glutamate (R00942, EC 6.3.2.17). Catalysed by dihydrofolate synthase / folylpolyglutamate synthase: RBB56_13895, RBB56_15015.
- Folate => Tetrahydrofolate. Tetrahydrofolate + 2 NADP+ <=> Folate + 2 NADPH + 2 H+ (R00940, EC 1.5.1.3). Catalysed by dihydrofolate reductase: RBB56_14350.
- Dihydrofolate <=> Folate. Dihydrofolate + NADP+ <=> Folate + NADPH + H+ (R02236, EC 1.5.1.3). Catalysed by dihydrofolate reductase: RBB56_14350.
- 7,8-Dihydrobiopterin => Tetrahydrobiopterin. Tetrahydrobiopterin + NADP+ <=> 7,8-Dihydrobiopterin + NADPH + H+ (R11765, EC 1.5.1.3). Catalysed by dihydrofolate reductase: RBB56_14350.
- Chorismate => 4-Amino-4-deoxychorismate. Chorismate + 2 L-Glutamine + H2O <=> 4-Amino-4-deoxychorismate + 2 L-Glutamate + Ammonia (R12939, EC 2.6.1.123). Catalysed by 4-amino-4-deoxychorismate synthase (2-amino-4-deoxychorismate-forming) component II: RBB56_14105.
- THF-polyglutamate <=> THF-polyglutamate. ATP + THF-polyglutamate(n) + L-Glutamate <=> ADP + Orthophosphate + THF-polyglutamate(n+1) (R04241, EC 6.3.2.17). Catalysed by dihydrofolate synthase / folylpolyglutamate synthase: RBB56_13895, RBB56_15015.

## Compounds on the reference map, across all species
GTP; Tetrahydrofolate; 5-Phospho-alpha-D-ribose 1-diphosphate; 4-Hydroxybenzoate; Chorismate; Glycolaldehyde; Dihydrobiopterin; Tetrahydrobiopterin; Dihydrofolate; Folate; 4-Aminobenzoate; Sepiapterin; Dihydropteroate; 5,6,7,8-Tetrahydromethanopterin; 6-(Hydroxymethyl)-7,8-dihydropterin; 2,5-Diamino-6-(5-phospho-D-ribosylamino)pyrimidin-4(3H)-one; Pyrimidodiazepine; 7,8-Dihydrobiopterin; THF-polyglutamate; 6-Pyruvoyltetrahydropterin; 6-Lactoyl-5,6,7,8-tetrahydropterin; 6-Hydroxymethyl-7,8-dihydropterin diphosphate; 7,8-Dihydroneopterin; 7,8-Dihydroneopterin 3'-triphosphate; Formamidopyrimidine nucleoside triphosphate; 2,5-Diaminopyrimidine nucleoside triphosphate; Molybdopterin; Dihydroneopterin phosphate; Neopterin; 7,8-Dihydromethanopterin; 2,5-Diamino-6-(5'-triphosphoryl-3',4'-trihydroxy-2'-oxopentyl)-amino-4-oxopyrimidine; Biopterin; THF-L-glutamate; 4-Amino-4-deoxychorismate; 4a-Hydroxytetrahydrobiopterin; 7-Cyano-7-carbaguanine; 7-Aminomethyl-7-carbaguanine; Molybdoenzyme molybdenum cofactor; Precursor Z; Tetrahydrosarcinapterin; Adenylated molybdopterin; Guanylyl molybdenum cofactor; 6-Carboxy-5,6,7,8-tetrahydropterin; 7-Carboxy-7-carbaguanine; L-threo-Tetrahydrobiopterin; 4-(beta-D-Ribofuranosyl)aniline 5'-phosphate; N-[(7,8-Dihydropterin-6-yl)methyl]-4-(beta-D-ribofuranosyl)aniline 5'-phosphate; 7,8-Dihydroneopterin 2'-phosphate; 7,8-Dihydroneopterin 2',3'-cyclic phosphate; 5,6,7,8-Tetrahydromonapterin; 7,8-Dihydromonapterin; 7,8-Dihydroxanthopterin; 7,8-Dihydromonapterin 3'-triphosphate; 4-(beta-D-Ribofuranosyl)phenol 5'-phosphate; (8S)-3',8-Cyclo-7,8-dihydroguanosine 5'-triphosphate; Cytidylyl molybdenum cofactor; Thio-molybdenum cofactor; 6-(1'-Hydroxy-2'-oxopropyl)-tetrahydropterin

## Related pathways
- Purine metabolism; Benzoate degradation; Phenylalanine, tyrosine and tryptophan biosynthesis; One carbon pool by folate; Methane metabolism
